A KEGG organism pathway
Organism: Paucimonas lemoignei (Prokaryotes > Bacteria > Betaproteobacteria > Paucimonas)
Derived from the reference map by orthology, which does not show that the pathway is active here.

[Reaction sequence 1 (genes listed for only part of it)]
Step 1: Triacylglycerol => 1,2-Diacyl-sn-glycerol. Triacylglycerol + H2O <=> 1,2-Diacyl-sn-glycerol + Fatty acid (R02250, EC 3.1.1.3). Catalysed by triacylglycerol lipase: lip (NCTC10937_00801).
Step 2: 1,2-Diacyl-sn-glycerol => 1-Acylglycerol. 1,2-Diacyl-sn-glycerol + H2O <=> 1-Acylglycerol + Fatty acid (R02687, EC 3.1.1.3). Catalysed by triacylglycerol lipase: lip.
Step 3: 1-Acylglycerol => Glycerol. Reaction R01351. No gene is listed for this step.

[Further reactions]
  sn-Glycerol 3-phosphate => 1-Acyl-sn-glycerol 3-phosphate. sn-Glycerol 3-phosphate + Acyl-CoA <=> 1-Acyl-sn-glycerol 3-phosphate + CoA (R00851, EC 2.3.1.15). Catalysed by glycerol-3-phosphate O-acyltransferase: plsB (NCTC10937_01453).
  1-Acyl-sn-glycerol 3-phosphate => Phosphatidate. Phosphatidate + CoA <=> 1-Acyl-sn-glycerol 3-phosphate + Acyl-CoA (R02241, EC 2.3.1.51). Catalysed by 1-acyl-sn-glycerol-3-phosphate acyltransferase: plsC_1 (NCTC10937_00005).
  Glycerol => sn-Glycerol 3-phosphate. ATP + Glycerol <=> ADP + sn-Glycerol 3-phosphate (R00847, EC 2.7.1.30). Catalysed by glycerol kinase: glpK (NCTC10937_04229).
  Acyl phosphate + sn-Glycerol 3-phosphate => 1-Acyl-sn-glycerol 3-phosphate. Acyl phosphate + sn-Glycerol 3-phosphate <=> 1-Acyl-sn-glycerol 3-phosphate + Orthophosphate (R12241, EC 2.3.1.275). Catalysed by acyl phosphate:glycerol-3-phosphate acyltransferase: plsY (NCTC10937_04948).
  1,2-Diacyl-sn-glycerol => Phosphatidate. ATP + 1,2-Diacyl-sn-glycerol <=> ADP + Phosphatidate (R02240, EC 2.7.1.107). Catalysed by diacylglycerol kinase (ATP): dgkA (NCTC10937_01509).
  D-Glyceraldehyde <=> D-Glycerate. D-Glyceraldehyde + NAD+ + H2O <=> D-Glycerate + NADH + H+ (R01752, EC 1.2.1.3). Catalysed by aldehyde dehydrogenase (NAD+): NCTC10937_01746, puuC3 (NCTC10937_02751), gbsA (NCTC10937_04418).
  D-Glycerate => 2-Phospho-D-glycerate. D-Glycerate + ATP <=> 2-Phospho-D-glycerate + ADP (R08572, EC 2.7.1.165). Catalysed by glycerate 2-kinase: glxK (NCTC10937_02201).
  Glycerol <=> D-Glyceraldehyde. Glycerol + NADP+ <=> D-Glyceraldehyde + NADPH + H+ (R01041, EC 1.1.1.2). Catalysed by alcohol dehydrogenase (NADP+): yahK (NCTC10937_03308).
  Acyl-[acyl-carrier protein] => Acyl phosphate. Acyl-[acyl-carrier protein] + Orthophosphate <=> Acyl phosphate + Acyl-carrier protein (R12240, EC 2.3.1.274). Catalysed by phosphate acyltransferase: plsX (NCTC10937_01707).

The pathway described above: Glycerolipid metabolism - Paucimonas lemoignei
KEGG pathway plg00561
Class: Metabolism > Lipid metabolism
